D-alanine biosynthesis in Halobacillus mangrovi

Class: Amino-acid biosynthesis. Proteins placed by automatic annotation (unreviewed entries).

Sub-pathway: D-alanine from L-alanine
Step 1 of 1: alanine racemase (EC 5.1.1.1). Genes: HM131_19320 (A0A1W5ZZU1)
  L-alanine = D-alanine [RHEA:20249]
